# Carbon fixation pathways in prokaryotes - Actimicrobium sp. CCC2.4
KEGG pathway actb00720
Organism: Actimicrobium sp. CCC2.4 (Prokaryotes > Bacteria > Betaproteobacteria > Actimicrobium)
The steps and any description are KEGG's general ones. This genome's genes are matched to them by orthology.
Class: Metabolism > Energy metabolism

Carbon fixation is an important pathway for autotrophs living in various environments. Plants and cyanobacteria fix CO2 as organic compounds using solar energy mainly by the reductive pentose phosphate cycle (also called Calvin cycle, Calvin-Benson cycle, or Calvin-Benson-Bassham cycle). There are, at least, five additional carbon fixation pathways known to exist in autotrophic bacteria and archaea, which differ in reducing compounds, energy source, and oxygen sensitivity of enzymes. (i) The reductive citric acid cycle (Arnon-Buchanan cycle) is found in microaerophiles and anaerobes, such as green sulfur bacteria. In one complete turn of this cycle, four molecules of CO2 are fixed by the enzymes that are sensitive to oxygen, resulting in the production of one molecule of oxaloacetate, which is itself an intermediate of the cycle. (ii) The reductive acetyl-CoA pathway (Wood-Ljungdahl pathway) is found in strictly anaerobic bacteria and archaea (Proteobacteria, Planctomycetes, Spirochaetes, and Euryarchaeota), some of which are methane-forming. A bifunctional enzyme, carbon monoxide dehydrogenase/acetyl-CoA synthase, catalyzes the reactions from CO2 to CO and from CO2 to a methyl group, and then to generate acetyl-CoA. (iii) The 3-hydroxypropionate bicycle is found in some green non-sulphur bacteria of the family Chloroflexaceae. In one complete turn of this bicycle, three molecules of bicarbonate are converted into one molecule of pyruvate. In addition, this bicycle provides the secondary benefit of useful intermediates for biosynthesis: acetyl-CoA, glyoxylate, and succinyl-CoA. (iv) The hydroxypropionate-hydroxybutyrate cycle is found in aerobic Crenarchaeota, Acidianus, Metallosphaera, and Sulfolobales. Some of the intermediates and the carboxylation reactions are the same as in the 3-hydroxypropionate bicycle. One complete turn of this cycle generates two molecules of acetyl-CoA, one of which is reutilized in the the cycle and the other is removed for cell material biosynthesis. (v) The dicarboxylate-hydroxybutyrate cycle was named after its intermediates: succinate (a kind of dicarboxylate) and hydroxybutyrate. This cycle has been found only in Ignicoccus hospitals, a strictly anaerobic hyperthermophilic archaea. Recent genome study suggests that this cycle may exist in Desulfurococcales (to which Ignicoccus belongs) and Thermoproteales (a taxon close to the origin of archaea). The first half of the cycle, from acetyl-CoA to succinate-CoA, corresponds to the reductive citric acid cycle and the latter half of the cycle, from succinate-CoA to two molecules of acetyl-CoA, corresponds to the hydroxypropionate-hydroxybutyrate cycle.

Reductive citrate cycle (Arnon-Buchanan cycle) (module M00173, partly present):
(1) Acetyl-CoA => Pyruvate. Reaction R01196 or R10866. No gene is listed for this step.
(2) Pyruvate => Phosphoenolpyruvate. ATP + Pyruvate + H2O <=> AMP + Phosphoenolpyruvate + Orthophosphate (R00199, EC 2.7.9.2). Catalysed by pyruvate, water dikinase: ppsA (RHM62_09345).
(3) Phosphoenolpyruvate => Oxaloacetate. Orthophosphate + Oxaloacetate <=> H2O + Phosphoenolpyruvate + CO2 (R00345, EC 4.1.1.31). Catalysed by phosphoenolpyruvate carboxylase: ppc (RHM62_12885).
(4) Oxaloacetate => (S)-Malate. (S)-Malate + NAD+ <=> Oxaloacetate + NADH + H+ (R00342, EC 1.1.1.37). Catalysed by malate dehydrogenase: RHM62_15500.
(5) (S)-Malate <=> Fumarate. (S)-Malate <=> Fumarate + H2O (R01082, EC 4.2.1.2). Catalysed by fumarate hydratase, class I: RHM62_07665; fumarate hydratase, class II: fumC (RHM62_16600).
(6) Fumarate <=> Succinate. Quinone + Succinate <=> Hydroquinone + Fumarate (R02164, EC 1.3.5.1). Catalysed by succinate dehydrogenase flavoprotein subunit: sdhA (RHM62_15480); succinate dehydrogenase iron-sulfur subunit: RHM62_15475; succinate dehydrogenase cytochrome b subunit: sdhC (RHM62_15490); succinate dehydrogenase membrane anchor subunit: sdhD (RHM62_15485).
(7) Succinate => Succinyl-CoA. ATP + Succinate + CoA <=> ADP + Orthophosphate + Succinyl-CoA (R00405, EC 6.2.1.5). Catalysed by succinyl-CoA synthetase alpha subunit: sucD (RHM62_18275); succinyl-CoA synthetase beta subunit: sucC (RHM62_18280).
(8) Succinyl-CoA => 2-Oxoglutarate. Reaction R01197. No gene is listed for this step.
(9) 2-Oxoglutarate => Isocitrate. Isocitrate + NADP+ <=> 2-Oxoglutarate + CO2 + NADPH + H+ (R00267, EC 1.1.1.42). Catalysed by isocitrate dehydrogenase: icd (RHM62_17230).
(10) Isocitrate => cis-Aconitate. Isocitrate <=> cis-Aconitate + H2O (R01900, EC 4.2.1.3). Catalysed by aconitate hydratase A / 2-methylisocitrate dehydratase: acnA (RHM62_12965), acnA (RHM62_15515).
(11) cis-Aconitate => Citrate. Citrate <=> cis-Aconitate + H2O (R01325, EC 4.2.1.3). Catalysed by aconitate hydratase A / 2-methylisocitrate dehydratase: acnA.
(12) Citrate => (3S)-Citryl-CoA. Reaction R01322. No gene is listed for this step.
(13) (3S)-Citryl-CoA => Oxaloacetate + Acetyl-CoA. Reaction R00354. No gene is listed for this step.

Further reactions:
- Acetyl-CoA => Malonyl-CoA. ATP + Acetyl-CoA + HCO3- <=> ADP + Orthophosphate + Malonyl-CoA (R00742, EC 6.4.1.2). Catalysed by acetyl-CoA carboxylase, biotin carboxylase subunit: accC (RHM62_04610); acetyl-CoA carboxylase carboxyl transferase subunit alpha: RHM62_15185; acetyl-CoA carboxylase carboxyl transferase subunit beta: accD (RHM62_08135); acetyl-CoA carboxylase biotin carboxyl carrier protein: accB (RHM62_04615).
- 3-Methylfumaryl-CoA => (3S)-Citramalyl-CoA. 3-Methylfumaryl-CoA + H2O <=> (3S)-Citramalyl-CoA (R09282, EC 4.2.1.153). Catalysed by 3-methylfumaryl-CoA hydratase: RHM62_09755.
- Acetoacetyl-CoA => Acetyl-CoA. 2 Acetyl-CoA <=> CoA + Acetoacetyl-CoA (R00238, EC 2.3.1.9). Catalysed by acetyl-CoA C-acetyltransferase: RHM62_01100, RHM62_11040, RHM62_18065.
- 10-Formyltetrahydrofolate => 5,10-Methenyltetrahydrofolate. 5,10-Methenyltetrahydrofolate + H2O <=> 10-Formyltetrahydrofolate + H+ (R01655, EC 3.5.4.9). Catalysed by methylenetetrahydrofolate dehydrogenase (NADP+) / methenyltetrahydrofolate cyclohydrolase: folD (RHM62_05565).
- 5,10-Methenyltetrahydrofolate => 5,10-Methylenetetrahydrofolate. 5,10-Methylenetetrahydrofolate + NADP+ <=> 5,10-Methenyltetrahydrofolate + NADPH (R01220, EC 1.5.1.5). Catalysed by methylenetetrahydrofolate dehydrogenase (NADP+) / methenyltetrahydrofolate cyclohydrolase: folD.
- 5,10-Methylenetetrahydrofolate => 5-Methyltetrahydrofolate. 5-Methyltetrahydrofolate + NAD+ <=> 5,10-Methylenetetrahydrofolate + NADH + H+ (R07168, EC 1.5.1.54). Catalysed by methylenetetrahydrofolate reductase (NADH): metF (RHM62_03200).
- Acetate => Acetyl-CoA. ATP + Acetate + CoA <=> AMP + Diphosphate + Acetyl-CoA (R00235, EC 6.2.1.1). Catalysed by acetyl-CoA synthetase: acs (RHM62_07675), RHM62_12045.
